MapMan bin: DNA damage response > base excision repair (BER) > DNA phosphatase (ZDP)
Species: Oryza sativa ssp. japonica
Database: MapMan bin assignment (PLAZA 5.0)
Identifier: 14.5.6
Parent bin: DNA damage response > base excision repair (BER)

Genes assigned to this bin (1):
- LOC4327876 (polynucleotide 3'-phosphatase ZDP)
